Organism: Moheibacter sediminis. Proteins placed by automatic annotation (unreviewed entries).

Member: 6-carboxytetrahydropterin synthase (EC 4.1.2.50). Genes: SAMN06296427_101217 (A0A1W1YBB2), SAMN06296427_104201 (A0A1W2AJS2)
  7,8-dihydroneopterin 3'-triphosphate + H2O = 6-carboxy-5,6,7,8-tetrahydropterin + triphosphate + acetaldehyde + 2 H(+) [RHEA:27966]
Member: 7-carboxy-7-deazaguanine synthase (EC 4.3.99.3). Genes: queE (SAMN06296427_106160, A0A1W2BGB4)
  6-carboxy-5,6,7,8-tetrahydropterin + H(+) = 7-carboxy-7-carbaguanine + NH4(+) [RHEA:27974]

Pathway: 7-cyano-7-deazaguanine biosynthesis (purine metabolism) in Moheibacter sediminis.
